L-arginine biosynthesis in Rubrivivax gelatinosus IL144

Class: Amino-acid biosynthesis. Proteins placed by automatic annotation (unreviewed entries).

Sub-pathway: N(2)-acetyl-L-ornithine from L-glutamate
Step 1 of 4: amino-acid N-acetyltransferase (EC 2.3.1.1). Genes: argA (RGE_26990, I0HSQ1)
  L-glutamate + acetyl-CoA = N-acetyl-L-glutamate + CoA + H(+) [RHEA:24292]
Step 1 of 4: amino-acid N-acetyltransferase (EC 2.3.1.1); glutamate N-acetyltransferase (EC 2.3.1.35). Genes: argJ (RGE_10570, I0HN11)
  L-glutamate + acetyl-CoA = N-acetyl-L-glutamate + CoA + H(+) [RHEA:24292]
  N(2)-acetyl-L-ornithine + L-glutamate = N-acetyl-L-glutamate + L-ornithine [RHEA:15349]
Step 2 of 4: acetylglutamate kinase (EC 2.7.2.8). Genes: argB (RGE_10290, I0HMY3)
  N-acetyl-L-glutamate + ATP = N-acetyl-L-glutamyl 5-phosphate + ADP [RHEA:14629]
Step 3 of 4: N-acetyl-gamma-glutamyl-phosphate reductase (EC 1.2.1.38). Genes: argC (RGE_00600, I0HK68)
  N-acetyl-L-glutamate 5-semialdehyde + phosphate + NADP(+) = N-acetyl-L-glutamyl 5-phosphate + NADPH + H(+) [RHEA:21588]
Step 4 of 4: acetylornithine transaminase (EC 2.6.1.11). Genes: argD (RGE_13330, I0HNT7)
  N(2)-acetyl-L-ornithine + 2-oxoglutarate = N-acetyl-L-glutamate 5-semialdehyde + L-glutamate [RHEA:18049]

Sub-pathway: carbamoyl phosphate from bicarbonate
Step 1 of 1: carbamoyl-phosphate synthase (glutamine-hydrolyzing) (EC 6.3.5.5); carbamoyl-phosphate synthase (ammonia) (EC 6.3.4.16). Genes: carB (RGE_33290, I0HUI1)
  hydrogencarbonate + L-glutamine + 2 ATP + H2O = carbamoyl phosphate + L-glutamate + 2 ADP + phosphate + 2 H(+) [RHEA:18633]
  hydrogencarbonate + NH4(+) + 2 ATP = carbamoyl phosphate + 2 ADP + phosphate + 2 H(+) [RHEA:18029]

Sub-pathway: L-arginine from L-ornithine and carbamoyl phosphate
Step 1 of 3: ornithine carbamoyltransferase (EC 2.1.3.3). Genes: argF (RGE_13320, I0HNT6)
  carbamoyl phosphate + L-ornithine = L-citrulline + phosphate + H(+) [RHEA:19513]
Step 2 of 3: argininosuccinate synthase (EC 6.3.4.5). Genes: argG (RGE_11760, I0HND0)
  L-citrulline + L-aspartate + ATP = 2-(N(omega)-L-arginino)succinate + AMP + diphosphate + H(+) [RHEA:10932]
Step 3 of 3: argininosuccinate lyase (EC 4.3.2.1). Genes: argH (RGE_36510, I0HVF3)
  2-(N(omega)-L-arginino)succinate = fumarate + L-arginine [RHEA:24020]
